Protein lipoylation via endogenous pathway in Capnocytophaga leadbetteri

Class: Protein modification. Proteins placed by automatic annotation (unreviewed entries).

Sub-pathway: protein N(6)-(lipoyl)lysine from octanoyl-[acyl-carrier-protein]
Step 1 of 2: lipoyl(octanoyl) transferase (EC 2.3.1.181). Genes: lipB (CGC53_02035, A0A250F7V6)
  octanoyl-[ACP] + L-lysyl-[protein] = N(6)-octanoyl-L-lysyl-[protein] + holo-[ACP] + H(+) [RHEA:17665]
Step 2 of 2: lipoyl synthase (EC 2.8.1.8). Genes: lipA (CGC53_10060, A0A250FF54)
  [[Fe-S] cluster scaffold protein carrying a second [4Fe-4S](2+) cluster] + N(6)-octanoyl-L-lysyl-[protein] + 2 oxidized [2Fe-2S]-[ferredoxin] + 2 S-adenosyl-L-methionine + 4 H(+) = [[Fe-S] cluster scaffold protein] + N(6)-[(R)-dihydrolipoyl]-L-lysyl-[protein] + 4 Fe(3+) + 2 hydrogen sulfide + 2 5'-deoxyadenosine + 2 L-methionine + 2 reduced [2Fe-2S]-[ferredoxin] [RHEA:16585]
